Organism: Solanum tuberosum
Source: MapMan bin assignment (Mercator4 v7, UniTato)

Genes assigned to this bin (4):
Soltu.DM.01G029330, Soltu.DM.01G029360, Soltu.DM.01G029430, Soltu.DM.01G033000

MapMan bin: 4 > 6 > 7 > 4
Identifier: 4.6.7.4
Parent bin: Amino acid metabolism > amino acid degradation > branched-chain amino acids
